# External stimuli response > drought > stomatal closure signalling > histone methylase (CAU1/PRMT5)

Organism: Eragrostis curvula
Source: MapMan bin assignment (PLAZA 5.0)

Genes assigned to this bin (1):
- EJB05_25307

Identifier: 26.5.1.1
Parent bin: External stimuli response > drought > stomatal closure signalling
